Organism: Glycine max
Source: MapMan bin assignment (PLAZA 5.0)

Genes assigned to this bin (2):
- LOC100811982
- LOC100776046 (putative transcription elongation factor S-II-like)

MapMan bin: RNA biosynthesis > RNA polymerase II-dependent transcription > transcription elongation > TFIIs transcription elongation factor
Identifier: 15.3.5.6
Parent bin: RNA biosynthesis > RNA polymerase II-dependent transcription > transcription elongation
